Organism: Olea europaea
Source: MapMan bin assignment (PLAZA 5.0)

Genes assigned to this bin (5):
Oeu020311.2 Oeu038670.2 Oeu041680.1 Oeu049158.1 Oeu049159.1

MapMan bin: Protein modification > phosphorylation > CMGC protein kinase superfamily > CDK protein kinase families > protein kinase (CDKG)
Identifier: 18.4.3.1.7
Parent bin: Protein modification > phosphorylation > CMGC protein kinase superfamily > CDK protein kinase families
